Hexose metabolism in Streptomyces viridochromogenes DSM 40736

Class: Carbohydrate metabolism. Proteins placed by automatic annotation (unreviewed entries).

Member: aldose 1-epimerase (EC 5.1.3.3). Genes: SSQG_02362 (D9X6F5), SSQG_02378 (D9X6H1)
  alpha-D-glucose = beta-D-glucose [RHEA:10264]
